Isoleucine, leucine, valine biosynthesis in Nocardioides JS614

Genome GCF_000015265.1 (Actinomycetota); 10 of 11 orthologous groups present.

- IlvA, Threonine deaminase (COG1171; EC 4.3.1.19): NOCA_RS06395 (WP_011754450.1, 404 aa)
  L-threonine = 2-oxobutanoate + NH4(+)
- IlvB, Acetolactate synthase large subunit (COG0028; EC 2.2.1.6): NOCA_RS01560 (WP_011753537.1, 543 aa), NOCA_RS10060 (WP_011755170.1, 551 aa), NOCA_RS18215 (WP_011756742.1, 588 aa), NOCA_RS22595 (WP_011757601.1, 593 aa)
  2 pyruvate + H(+) = (2S)-2-acetolactate + CO2
- IlvH, Acetolactate synthase small subunit (COG0440; EC 2.2.1.6): NOCA_RS18650 (WP_011756826.1, 184 aa)
  2 pyruvate + H(+) = (2S)-2-acetolactate + CO2
- IlvC, Ketol-acid reductoisomerase (COG0059; EC 1.1.1.86): NOCA_RS12295 (WP_011755594.1, 342 aa), NOCA_RS18645 (WP_011756825.1, 342 aa)
  (1) (2R)-2,3-dihydroxy-3-methylbutanoate + NADP(+) = (2S)-2-acetolactate + NADPH + H(+). (2) (2R,3R)-2,3-dihydroxy-3-methylpentanoate + NADP(+) = (S)-2-ethyl-2-hydroxy-3-oxobutanoate + NADPH + H(+)
- IlvD, Dihydroxyacid dehydratase (COG0129; EC 4.2.1.9): NOCA_RS18800 (WP_011756853.1, 567 aa)
  (2R)-2,3-dihydroxy-3-methylbutanoate = 3-methyl-2-oxobutanoate + H2O
- LeuA, Isopropylmalate synthase (COG0119; EC 2.3.3.13): NOCA_RS02140 (WP_011753645.1, 315 aa), NOCA_RS09755 (WP_011755109.1, 339 aa), NOCA_RS11175 (WP_041547409.1, 568 aa), NOCA_RS12340 (WP_011755603.1, 342 aa), NOCA_RS18510 (WP_011756800.1, 530 aa)
  3-methyl-2-oxobutanoate + acetyl-CoA + H2O = (2S)-2-isopropylmalate + CoA + H(+)
- LeuC, 3-isopropylmalate dehydratase large subunit (COG0065; EC 4.2.1.33): NOCA_RS18175 (WP_011756734.1, 471 aa)
  (2R,3S)-3-isopropylmalate = (2S)-2-isopropylmalate
- LeuD, 3-isopropylmalate dehydratase small subunit (COG0066; EC 4.2.1.33): NOCA_RS18170 (WP_011756733.1, 202 aa)
  (2R,3S)-3-isopropylmalate = (2S)-2-isopropylmalate
- IlvE, Branched-chain amino acid aminotransferase (COG0115; EC 2.6.1.42): NOCA_RS13460 (WP_011755813.1, 274 aa), NOCA_RS18525 (WP_011756802.1, 357 aa)
  L-leucine + 2-oxoglutarate = 4-methyl-2-oxopentanoate + L-glutamate
- AspB, Alanine aminotransferase (COG0436; EC 2.6.1.2): NOCA_RS02895 (WP_011753791.1, 393 aa), NOCA_RS07450 (WP_238383485.1, 373 aa), NOCA_RS23520 (WP_011757781.1, 385 aa)
  L-alanine + 2-oxoglutarate = pyruvate + L-glutamate
Not found in this genome: TyrB (COG1448)
